Cysteine biosynthesis in Candidatus Ochrobactrum gambitense

Genome GCA_023650615.1 (Alphaproteobacteria); 6 of 8 orthologous groups present.

- CysN, Sulfate adenylyltransferase large subunit (COG2895; EC 2.7.7.4): NBV76_08390 (URQ74553.1, 648 aa)
- CysC, Adenylylsulfate kinase (COG0529; EC 2.7.1.25): NBV76_08390 (URQ74553.1, 648 aa)
- CysH, Phosphoadenylyl sulfate (PAPS) reductase (COG0175; EC 1.8.4.8): NBV76_08395 (URQ74554.1, 306 aa), NBV76_08440 (URQ74563.1, 249 aa)
- CysI, Sulfite reductase beta subunit (hemoprotein) (COG0155; EC 1.8.1.2): NBV76_02560 (URQ75682.1, 441 aa), NBV76_08445 (URQ74564.1, 556 aa)
- CysE, Serine acetyltransferase (COG1045; EC 2.3.1.30): NBV76_02700 (URQ75708.1, 279 aa)
- CysK, Cysteine synthase (COG0031; EC 2.5.1.47): NBV76_04115 (URQ76374.1, 342 aa), NBV76_10775 (URQ74996.1, 327 aa)
Not found in this genome: MET3 (COG2046), CysJ (COG0369)
